Organism: Beta vulgaris subsp. vulgaris
Source: MapMan bin assignment (MapMan store resource 534)

Choline monooxygenase (2):
bv6_146100_wdro, bv_013240_gpfq

Betaine-aldehyde dehydrogenase (2):
bv5_116230_ntjn, bv5_116250_aodi

MapMan bin: Secondary metabolism > betaines > glycinebetaine biosynthesis
Identifier: 9.3.1
Parent bin: Secondary metabolism > betaines
Child terms with annotated genes: Secondary metabolism > betaines > glycinebetaine biosynthesis > choline monooxygenase (2); Secondary metabolism > betaines > glycinebetaine biosynthesis > betaine-aldehyde dehydrogenase (2)
